# Cationic antimicrobial peptide (CAMP) resistance - Niabella insulamsoli
KEGG pathway nij01503
Organism: Niabella insulamsoli (Prokaryotes > Bacteria > Bacteroidota > Niabella)
Genes are placed on KEGG's reference pathway by orthology. The organism may not use every step.
Only part of this genome's gene assignments is listed here.
Class: Human Diseases > Drug resistance: antimicrobial

Interactions and regulation (reference wiring, genes placed by orthology):
  Key: -> activation, -| inhibition, => induced expression, =| repressed expression, --- binding, -+- dissociation, ..> indirect effect, -/- lost interaction, ... state change.
  lpxA -> KDO2-lipid A

Genes:
  lpxA (ABDK00_016395): UDP-N-acetylglucosamine acyltransferase [K00677; EC 2.3.1.129]
  ABDK00_006370: efflux RND transporter periplasmic adaptor subunit [K03585]
